# Hippo signaling pathway - fly - Felis catus (domestic cat)
KEGG pathway fca04391
Organism: Felis catus (domestic cat) (Eukaryotes > Animals > Mammals > Carnivora)
Projected from a reference pathway through KEGG orthologs, so not all of it need apply to this organism.
Class: Environmental Information Processing > Signal transduction

Hippo signaling is an evolutionarily conserved signaling pathway that controls organ size during development from flies to humans. The core of the drosophila pathway is a kinase cascade consisting of four proteins including Hippo, Salvador, Warts and Mats. Upon activation by stimuli such as high cell density in cell culture, the Hippo pathway kinase cascade phosphorylates and inhibits the transcriptional co-activator Yorkie, thereby promoting cell apoptosis and restricting organ size overgrowth. When the Hippo pathway is inactivated, Yorkie translocates into the nucleus to bind to transcriptional factors to promote cell growth and proliferation.

Interactions and regulation (reference wiring, genes placed by orthology)
- FJX1 inhibits DCHS1/DCHS2/111559083 [DCHS1_2].
- DCHS1/DCHS2/111559083 [DCHS1_2] binds FAT4.
- CSNK1E activates FAT4 by phosphorylation.
- LIX1L activates FAT4.
- LLGL1/LLGL2 inhibits PRKCI.
- PRKCI indirectly activates RASSF4/RASSF2.
- RASSF4/RASSF2 inhibits STK3.
- STK3 activates LATS1/LATS2 and MOB1B/MOB1A by phosphorylation.
- LATS1/LATS2 inhibits YAP1 by phosphorylation.
- ACTG1/ACTB indirectly inhibits LATS1/LATS2.
- RERE binds FAT4.
- FJX1 activates FAT4.
- TP63 activates STK3.
- MAPK9/MAPK8/MAPK10 indirectly inhibits LATS1/LATS2.
- NF2 binds WWC1.
- NF2 activates SAV1.
- WWC1 activates SAV1.
- The complex of YAP1 + TEAD4 group (TEAD4, TEAD3, TEAD1, TEAD2) induces expression of CCNE2/CCNE1, MYC, WWC1, FJX1, CRB2/CRB1 and WNT1.
- CRB2/CRB1 binds CRB2/CRB1.
- WTIP/AJUBA/LIMD1 inhibits SAV1 and LATS1/LATS2.
- LLGL1/LLGL2 indirectly inhibits YAP1.
- The complex of TSHZ3/TSHZ2/TSHZ1 + YAP1 induces expression of MYC.

Genes
- WNT1 (101094190): proto-oncogene Wnt-1 [K03209]
- PPP2R1B (101081075): serine/threonine-protein phosphatase 2A 65 kDa regulatory subunit A beta isoform isoform X1 [K03456]
- PPP2R1A (101083726): serine/threonine-protein phosphatase 2A 65 kDa regulatory subunit A alpha isoform [K03456]
- PARD3 (101100223): partitioning defective 3 homolog isoform X1 [K04237]
- PPP2R2B (101084083): serine/threonine-protein phosphatase 2A 55 kDa regulatory subunit B beta isoform isoform X1 [K04354]
- PPP2R2D (101086093): serine/threonine-protein phosphatase 2A 55 kDa regulatory subunit B delta isoform [K04354]
- PPP2R2C (101091784): protein phosphatase 2, regulatory subunit B, gamma isoform X2 [K04354]
- PPP2R2A (101099546): serine/threonine-protein phosphatase 2A 55 kDa regulatory subunit B alpha isoform isoform X1 [K04354]
- MYC (100379628): myc proto-oncogene protein [K04377]
- PPP2CB (101094667): serine/threonine-protein phosphatase 2A catalytic subunit beta isoform [K04382; EC 3.1.3.16]
- PPP2CA (101099271): serine/threonine-protein phosphatase 2A catalytic subunit alpha isoform [K04382; EC 3.1.3.16]
- STK3 (101081440): serine/threonine-protein kinase 3 isoform X1 [K04412]
- MAPK9 (101084765): mitogen-activated protein kinase 9 isoform X1 [K04440; EC 2.7.11.24]
- MAPK8 (101091310): mitogen-activated protein kinase 8 isoform X1 [K04440; EC 2.7.11.24]
- MAPK10 (101101463): mitogen-activated protein kinase 10 isoform X1 [K04440; EC 2.7.11.24]
- SMAD1 (101085713): mothers against decapentaplegic homolog 1 [K04676]
- RERE (101096821): arginine-glutamic acid dipeptide repeats protein isoform X1 [K05628]
- ACTG1 (100144392): actin, cytoplasmic 2 [K05692]
- ACTB (101098507): actin, cytoplasmic 1 [K05692]
- PRKCI (101087000): protein kinase C iota type [K06069; EC 2.7.11.13]
- PALS1 (101090946): MAGUK p55 subfamily member 5 [K06091]
- PARD6B (101081032): partitioning defective 6 homolog beta [K06093]
- PARD6A (101101605): partitioning defective 6 homolog alpha isoform X1 [K06093]
- PARD6G (105261071): partitioning defective 6 homolog gamma [K06093]
- LLGL1 (101086763): lethal(2) giant larvae protein homolog 1 isoform X1 [K06094]
- LLGL2 (101100607): lethal(2) giant larvae protein homolog 2 isoform X1 [K06094]
- MPDZ (101095690): multiple PDZ domain protein isoform X1 [K06095]
- CCNE2 (101085347): LOW QUALITY PROTEIN: G1/S-specific cyclin-E2 [K06626]
- CCNE1 (101086192): G1/S-specific cyclin-E1 [K06626]
- YWHAE (101101425): 14-3-3 protein epsilon isoform X1 [K06630]
- 102900654: 14-3-3 protein epsilon [K06630]
- MOB1B (101084106): MOB kinase activator 1B isoform X1 [K06685]
- MOB1A (101099872): MOB kinase activator 1A isoform X1 [K06685]
- LATS1 (101081470): serine/threonine-protein kinase LATS1 isoform X1 [K08791; EC 2.7.11.1]
- LATS2 (101093824): serine/threonine-protein kinase LATS2 isoform X1 [K08791; EC 2.7.11.1]
- CSNK1E (101101321): casein kinase I isoform X1 [K08960; EC 2.7.11.1]
- TSHZ3 (101085421): LOW QUALITY PROTEIN: teashirt homolog 3 [K09236]
- TSHZ2 (101096641): teashirt homolog 2 isoform X1 [K09236]
- TSHZ1 (101100005): teashirt homolog 1 [K09236]
- TEAD4 (101089948): transcriptional enhancer factor TEF-3 isoform X1 [K09448]
- TEAD3 (101090266): transcriptional enhancer factor TEF-5 [K09448]
- TEAD1 (101093890): transcriptional enhancer factor TEF-1 isoform X1 [K09448]
- TEAD2 (101098180): transcriptional enhancer factor TEF-4 isoform X1 [K09448]
- RASSF4 (101098746): ras association domain-containing protein 4 isoform X1 [K09851]
- RASSF2 (101101378): ras association domain-containing protein 2 [K09851]
- TP63 (101095124): tumor protein 63 isoform X1 [K10149]
- DLG1 (101084051): disks large homolog 1 isoform X4 [K12076]
- SCRIB (101092000): protein scribble homolog isoform X1 [K16175]
- YWHAZ (100127113): 14-3-3 protein zeta/delta [K16197]
- YWHAQ (101088481): 14-3-3 protein theta [K16197]
- YWHAB (101091685): 14-3-3 protein beta/alpha [K16197]
- 101093897: 14-3-3 protein beta/theta/zeta [K16197]
- DCHS1 (101093545): LOW QUALITY PROTEIN: protocadherin-16 [K16507]
- DCHS2 (101100127): protocadherin-23 [K16507]
- 111559083: LOW QUALITY PROTEIN: protocadherin-16-like [K16507]
- FAT4 (101085714): protocadherin Fat 4 [K16669]
- LIX1L (101086916): LIX1-like protein [K16673]
- FJX1 (111556670): four-jointed box protein 1 [K16674]
- ZDHHC14 (101086812): palmitoyltransferase ZDHHC14/18 [K16675; EC 2.3.1.225]
- ZDHHC18 (101087250): palmitoyltransferase ZDHHC14/18 [K16675; EC 2.3.1.225]
- LPP (101096257): lipoma-prefererred partner [K16676]
- CRB2 (101088123): protein crumbs homolog 2 isoform X1 [K16681]
- CRB1 (101092328): LOW QUALITY PROTEIN: protein crumbs homolog 1 [K16681]
- WTIP (101082110): Wilms tumor protein 1-interacting protein [K16682]
- AJUBA (101092118): LIM domain-containing protein ajuba [K16682]
- LIMD1 (101092500): LIM domain-containing protein 1 isoform X1 [K16682]
- NF2 (101087787): merlin isoform X3 [K16684]
- WWC1 (101092738): protein KIBRA isoform X1 [K16685]
- SAV1 (101096154): protein salvador homolog 1 [K16686]
- YAP1 (101101408): LOW QUALITY PROTEIN: transcriptional coactivator YAP1 [K16687]
- DLG5 (101093803): disks large homolog 5 isoform X1 [K24050]
